Organism: Solanum lycopersicum
Source: MapMan bin assignment (PLAZA 5.0)

Genes assigned to this bin (1):
- LOC101260298 (probable arabinosyltransferase ARAD1)

MapMan bin: Cell wall organisation > pectin > rhamnogalacturonan I > biosynthesis > 1,5-alpha-arabinosyltransferase
Identifier: 21.3.2.1.2
Parent bin: Cell wall organisation > pectin > rhamnogalacturonan I > biosynthesis
